One carbon pool by folate - Paucilactobacillus hokkaidonensis
KEGG pathway lho00670
Organism: Paucilactobacillus hokkaidonensis (Prokaryotes > Bacteria > Bacilli > Paucilactobacillus)
Derived from the reference map by orthology, which does not show that the pathway is active here.
Only part of this genome's gene assignments is listed here.
Class: Metabolism > Metabolism of cofactors and vitamins

C1-unit interconversion, prokaryotes (module M00140, complete in this genome):
Step 1: Tetrahydrofolate <=> 5,10-Methylenetetrahydrofolate. 5,10-Methylenetetrahydrofolate + Glycine + H2O <=> Tetrahydrofolate + L-Serine (R00945, EC 2.1.2.1). Catalysed by glycine hydroxymethyltransferase: glyA (LOOC260_116060).
Step 2: 5,10-Methylenetetrahydrofolate <=> 5,10-Methenyltetrahydrofolate. 5,10-Methylenetetrahydrofolate + NADP+ <=> 5,10-Methenyltetrahydrofolate + NADPH (R01220, EC 1.5.1.5). Catalysed by methylenetetrahydrofolate dehydrogenase (NADP+) / methenyltetrahydrofolate cyclohydrolase: folD (LOOC260_110150).
Step 3: 5,10-Methenyltetrahydrofolate <=> 10-Formyltetrahydrofolate. 5,10-Methenyltetrahydrofolate + H2O <=> 10-Formyltetrahydrofolate + H+ (R01655, EC 3.5.4.9). Catalysed by methylenetetrahydrofolate dehydrogenase (NADP+) / methenyltetrahydrofolate cyclohydrolase: folD.
Step 4: 10-Formyltetrahydrofolate <=> Tetrahydrofolate. Tetrahydrofolate + Formate + ATP <=> ADP + Orthophosphate + 10-Formyltetrahydrofolate (R00943, EC 6.3.4.3). Catalysed by formate--tetrahydrofolate ligase: fhs (LOOC260_110950).

Further reactions:
* L-Methionine => S-Adenosyl-L-methionine. Orthophosphate + Diphosphate + S-Adenosyl-L-methionine <=> ATP + L-Methionine + H2O (R00177, EC 2.5.1.6). Catalysed by S-adenosylmethionine synthetase: LOOC260_108200.
* 5,10-Methylenetetrahydrofolate <=> Dihydrofolate. dUMP + 5,10-Methylenetetrahydrofolate <=> Dihydrofolate + dTMP (R02101, EC 2.1.1.45). Catalysed by thymidylate synthase: thyA (LOOC260_111340).
* Dihydrofolate <=> Tetrahydrofolate. Tetrahydrofolate + NAD+ <=> Dihydrofolate + NADH + H+ (R00936, EC 1.5.1.3). Catalysed by dihydrofolate reductase: LOOC260_111330.
* Dihydrofolate <=> Tetrahydrofolate. Tetrahydrofolate + NADP+ <=> Dihydrofolate + NADPH + H+ (R00939, EC 1.5.1.3). Catalysed by dihydrofolate reductase: LOOC260_111330.
* 5,10-Methylenetetrahydrofolate => 5-Methyltetrahydrofolate. 5-Methyltetrahydrofolate + NAD+ <=> 5,10-Methylenetetrahydrofolate + NADH + H+ (R07168, EC 1.5.1.54). Catalysed by methylenetetrahydrofolate reductase (NADH): LOOC260_121870.
* Folinic acid => 5,10-Methenyltetrahydrofolate. ATP + Folinic acid + H+ <=> ADP + Orthophosphate + 5,10-Methenyltetrahydrofolate (R02301, EC 6.3.3.2). Catalysed by 5-formyltetrahydrofolate cyclo-ligase: LOOC260_109310.
* 5,10-Methenyltetrahydrofolate => Tetrahydrofolate. 5'-Phosphoribosylglycinamide + 5,10-Methenyltetrahydrofolate + H2O <=> 5'-Phosphoribosyl-N-formylglycinamide + Tetrahydrofolate (R04326, EC 2.1.2.2). Catalysed by phosphoribosylglycinamide formyltransferase 1: LOOC260_110890.
* 10-Formyltetrahydrofolate <=> Tetrahydrofolate. 10-Formyltetrahydrofolate + 5'-Phosphoribosylglycinamide <=> Tetrahydrofolate + 5'-Phosphoribosyl-N-formylglycinamide (R04325, EC 2.1.2.2). Catalysed by phosphoribosylglycinamide formyltransferase 1: LOOC260_110890.
* 10-Formyltetrahydrofolate <=> Tetrahydrofolate. 10-Formyltetrahydrofolate + 1-(5'-Phosphoribosyl)-5-amino-4-imidazolecarboxamide <=> Tetrahydrofolate + 1-(5'-Phosphoribosyl)-5-formamido-4-imidazolecarboxamide (R04560, EC 2.1.2.3). Catalysed by phosphoribosylaminoimidazolecarboxamide formyltransferase / IMP cyclohydrolase: purH (LOOC260_110900).
* Folate => Tetrahydrofolate. Tetrahydrofolate + 2 NAD+ <=> Folate + 2 NADH + 2 H+ (R00937, EC 1.5.1.3). Catalysed by dihydrofolate reductase: LOOC260_111330.
* Folate => Tetrahydrofolate. Tetrahydrofolate + 2 NADP+ <=> Folate + 2 NADPH + 2 H+ (R00940, EC 1.5.1.3). Catalysed by dihydrofolate reductase: LOOC260_111330.
* Folate <=> Dihydrofolate. Dihydrofolate + NAD+ <=> Folate + NADH + H+ (R02235, EC 1.5.1.3). Catalysed by dihydrofolate reductase: LOOC260_111330.
* Folate <=> Dihydrofolate. Dihydrofolate + NADP+ <=> Folate + NADPH + H+ (R02236, EC 1.5.1.3). Catalysed by dihydrofolate reductase: LOOC260_111330.

Other genes on the map:
* pdhD (LOOC260_113440): dihydrolipoamide dehydrogenase [K00382; EC 1.8.1.4]

Modules complete in this genome:
* C1-unit interconversion, prokaryotes (M00140)
